Entner-Doudoroff pathway III (semi-phosphorylative) in Massilicoli timonensis
Subsystem of SRR22360836_bin.4 (ParkinsonLab/Chicken_microbiome), a genome-scale metabolic model of Massilicoli timonensis. It holds 10 reactions and 2 genes.
The model file names no subsystems; reactions are grouped by the subsystem or pathway that their identifiers have in BiGG, VMH, KEGG or MetaCyc, so a group may be only a fragment of its pathway.

1. 2-phospho-D-glycerate hydro-lyase (phosphoenolpyruvate-forming) (rxn00459_c0), EC 4.2.1.11
   2-Phospho-D-glycerate <=> H2O + Phosphoenolpyruvate  (cytosol)
   Genes: k141_96351_4_960

2. ATP:pyruvate 2-O-phosphotransferase (rxn00148_c0), EC 2.7.1.40
   H+ + ADP + Phosphoenolpyruvate => ATP + Pyruvate  (cytosol)
   Genes: k141_65393_1_1212

3. GTP:pyruvate 2-O-phosphotransferase (rxn00304_c0), EC 2.7.1.40
   H+ + Phosphoenolpyruvate + GDP => Pyruvate + GTP  (cytosol)
   Genes: k141_65393_1_1212

4. CTP:pyruvate 2-O-phosphotransferase (rxn00411_c0), EC 2.7.1.40
   H+ + Phosphoenolpyruvate + CDP => Pyruvate + CTP  (cytosol)
   Genes: k141_65393_1_1212

5. UTP:pyruvate 2-O-phosphotransferase (rxn00460_c0), EC 2.7.1.40
   H+ + Phosphoenolpyruvate + UDP => Pyruvate + UTP  (cytosol)
   Genes: k141_65393_1_1212

6. ITP:pyruvate 2-O-phosphotransferase (rxn00517_c0), EC 2.7.1.40
   H+ + Phosphoenolpyruvate + IDP => Pyruvate + ITP  (cytosol)
   Genes: k141_65393_1_1212

7. dATP:pyruvate 2-O-phosphotransferase (rxn00840_c0), EC 2.7.1.40
   H+ + Phosphoenolpyruvate + dADP => Pyruvate + dATP  (cytosol)
   Genes: k141_65393_1_1212

8. dGTP:pyruvate 2-O-phosphotransferase (rxn01354_c0), EC 2.7.1.40
   H+ + Phosphoenolpyruvate + dGDP => Pyruvate + dGTP  (cytosol)
   Genes: k141_65393_1_1212

9. NTP:pyruvate O2-phosphotransferase (rxn01667_c0), EC 2.7.1.40
   H+ + Phosphoenolpyruvate + NDP => Pyruvate + NTP  (cytosol)
   Genes: k141_65393_1_1212

10. 3-Phospho-D-erythronate hydro-lyase (rxn02936_c0), EC 4.2.1.11
   3-Phospho-D-erythronate <=> H2O + Phosphoenol-4-deoxy-3-tetrulosonate  (cytosol)
   Genes: k141_96351_4_960

Genes: k141_65393_1_1212, k141_96351_4_960